AGORA2 Escherichia sp 4 1 40B: Urea cycle
Organism: Escherichia sp 4 1 40B
7 reactions and 10 genes.

reaction | equation | compartment | EC | gene rule | PMID
N-acetylglutamate synthase | Acetyl-CoA + L-glutamate => N-acetyl-L-glutamate(2-) + CoA + H+ | cytosol | 2.3.1.1 | 457401.3.2730_1.peg | -
Acetylornithine deacetylase, reversible | N(2)-acetyl-L-ornithine + H2O <=> Acetate + Ornithine | cytosol | 3.5.1.14, 3.5.1.16 | 457401.3.2881.peg or 457401.3.310_10.peg or 457401.3.4345.peg or 457401.3.709.peg | -
ornithine carbamoyltransferase | Carbamoyl phosphate + Ornithine <=> L-citrulline + H+ + phosphate | cytosol | 2.1.3.3 | 457401.3.3910_21.peg | -
Ornithine Decarboxylase | H+ + Ornithine => CO2 + Putrescine | cytosol | 4.1.1.17 | 457401.3.peg.1820 or 457401.3.peg.2570 | -
Spermidine Synthase | S-Adenosylmethioninamine + Putrescine => 5-Methylthioadenosine + H+ + Spermidine | cytosol | 2.5.1.16 | 457401.3.peg.3622 | -
N-acetyl-g-glutamyl-phosphate reductase | 2-acetamido-5-oxopentanoate + NADP+ + phosphate <=> N-acetyl-L-gamma-glutamyl phosphate(3-) + H+ + NADPH | cytosol | 1.2.1.38 | 457401.3.4434.peg | -
L-Glutamate 5-Semialdehyde Dehydratase (Spontaneous) | L-Glutamate 5-semialdehyde => 1-Pyrroline-5-carboxylate + H2O + H+ | cytosol | - | - | -

Genes: 457401.3.2730_1.peg, 457401.3.2881.peg, 457401.3.310_10.peg, 457401.3.4345.peg, 457401.3.709.peg, 457401.3.4434.peg, 457401.3.3910_21.peg, 457401.3.peg.1820, 457401.3.peg.2570, 457401.3.peg.3622